Organism: Sediminitomix flava. Proteins placed by automatic annotation (unreviewed entries).

Sub-pathway: L-glutamate 5-semialdehyde from L-glutamate
Step 1 of 2: glutamate 5-kinase (EC 2.7.2.11). Genes: proB (BC781_102627, A0A315ZD80)
  L-glutamate + ATP = L-glutamyl 5-phosphate + ADP [RHEA:14877]
Step 2 of 2: glutamate-5-semialdehyde dehydrogenase (EC 1.2.1.41). Genes: proA (BC781_102628, A0A315ZCP3)
  L-glutamate 5-semialdehyde + phosphate + NADP(+) = L-glutamyl 5-phosphate + NADPH + H(+) [RHEA:19541]

Sub-pathway: L-proline from L-glutamate 5-semialdehyde
Step 1 of 1: pyrroline-5-carboxylate reductase (EC 1.5.1.2). Genes: proC (BC781_102127, A0A315ZBX6)
  L-proline + NAD(+) = (S)-1-pyrroline-5-carboxylate + NADH + 2 H(+) [RHEA:14105]
  L-proline + NADP(+) = (S)-1-pyrroline-5-carboxylate + NADPH + 2 H(+) [RHEA:14109]

Not placed at a step:
Other members. Genes: BC781_10398 (A0A315ZAI2)

Pathway: L-proline biosynthesis (amino-acid biosynthesis) in Sediminitomix flava.
